Amino sugar and nucleotide sugar metabolism in Emericella nidulans (strain FGSC A4 / ATCC 38163 / CBS 112.46 / NRRL 194 / M139)
Subsystem of Path2Models BMID000000141085, a genome-scale metabolic model of Emericella nidulans (strain FGSC A4 / ATCC 38163 / CBS 112.46 / NRRL 194 / M139). It holds 30 reactions and 44 genes.
The model assigns no subsystems; reactions are grouped by the KEGG pathway of their KEGG reaction, so a group may be only a fragment of its pathway. Arrows are two-way because the pipeline did not curate directions.

- beta-D-fructofuranose 6-phosphate(2-) <-> alpha-D-glucose 6-phosphate(2-) in the intracellular. alpha-D-Glucose 6-phosphate ketol-isomerase (EC 5.3.1.9), encoded by AN6037_2.
- alpha-D-glucose 6-phosphate(2-) <-> alpha-D-glucose 1-phosphate(2-) in the intracellular. alpha-D-Glucose 1-phosphate 1,6-phosphomutase (EC 5.4.2.10, 5.4.2.2, 5.4.2.5, 5.4.2.6, 5.4.2.8), encoded by AN2867_2 or AN4591_2.
- H(+) + diphosphate(3-) + UDP-D-glucose(2-) <-> H(+) + UTP (3-) + alpha-D-glucose 1-phosphate(2-) in the intracellular. UTP:alpha-D-glucose-1-phosphate uridylyltransferase (EC 2.7.7.9), encoded by AN9148_2.
- alpha-D-galactose 1-phosphate(2-) + UDP-D-glucose(2-) <-> alpha-D-glucose 1-phosphate(2-) + UDP-alpha-D-galactose in the intracellular. UDP-glucose:alpha-D-galactose-1-phosphate uridylyltransferase (EC 2.7.7.12), encoded by AN6182_2.
- UDP-D-glucose(2-) <-> UDP-alpha-D-galactose in the intracellular. UDP-glucose 4-epimerase (EC 5.1.3.2), encoded by AN2951_2 or AN4727_2.
- H(+) + diphosphate(3-) + UDP-alpha-D-galactose <-> H(+) + UTP (3-) + alpha-D-galactose 1-phosphate(2-) in the intracellular. UTP:alpha-D-galactose-1-phosphate uridylyltransferase (EC 2.7.7.10), encoded by AN6182_2.
- H(+) + alpha-D-galactose 1-phosphate(2-) + ADP <-> ATP + D-galactopyranose in the intracellular. ATP:D-galactose 1-phosphotransferase (EC 2.7.1.6), encoded by AN4957_2.
- H(+) + diphosphate(3-) + UDP-N-acetyl-alpha-D-glucosamine(2-) <-> H(+) + UTP (3-) + N-acetyl-alpha-D-glucosamine 1-phosphate(2-) in the intracellular. UTP:N-acetyl-alpha-D-glucosamine-1-phosphate uridylyltransferase (EC 2.7.7.23), encoded by AN9094_2.
- N-acetyl-D-glucosamine 6-phosphate <-> N-acetyl-alpha-D-glucosamine 1-phosphate(2-) in the intracellular. N-Acetyl-D-glucosamine 1-phosphate 1,6-phosphomutase (EC 5.4.2.3), encoded by AN4234_2.
- H(+) + alpha-D-glucose 6-phosphate(2-) + ADP <-> ATP + alpha-D-glucose in the intracellular. ATP:alpha-D-glucose 6-phosphotransferase (EC 2.7.1.1, 2.7.1.2), encoded by AN4255_2 or AN7459_2 or AN8689_2.
- an oligophosphate + alpha-D-glucose <-> an oligophosphate + alpha-D-glucose 6-phosphate(2-) in the intracellular. Polyphosphate:D-glucose 6-phosphotransferase (EC 2.7.1.63), encoded by AN4255_2 or AN7459_2 or AN8689_2.
- H2O + UDP-D-glucose(2-) + 2 NAD(+) <-> 3 H(+) + 2 NADH(2-) + UDP-alpha-D-glucuronate(3-) in the intracellular. UDP-glucose:NAD+ 6-oxidoreductase (EC 1.1.1.22), encoded by AN9172_2.
- 2 ferrocytochrome b5 + NAD(+) <-> NADH(2-) + 2 ferricytochrome b5 in the intracellular. NADH:ferricytochrome-b5 oxidoreductase (EC 1.6.2.2), encoded by AN0432_2 or AN3862_2 or AN6366_2 or AN6386_2 or AN8920_2.
- H(+) + ADP + beta-D-fructofuranose 6-phosphate(2-) <-> beta-D-fructofuranose + ATP in the intracellular. ATP:D-fructose 6-phosphotransferase (EC 2.7.1.1, 2.7.1.4), encoded by AN4255_2 or AN7459_2 or AN8689_2.
- beta-D-fructofuranose 6-phosphate(2-) <-> D-mannopyranose 6-phosphate(2-) in the intracellular. D-mannose-6-phosphate aldose-ketose-isomerase (EC 5.3.1.8), encoded by AN0667_2 or AN1715_2.
- H(+) + D-mannopyranose 6-phosphate(2-) + ADP <-> D-mannopyranose + ATP in the intracellular. ATP:D-mannose 6-phosphotransferase (EC 2.7.1.1, 2.7.1.7), encoded by AN4255_2 or AN7459_2 or AN8689_2.
- 2 H(+) + D-mannopyranose 6-phosphate(2-) + Protein histidine <-> D-mannopyranose + Protein N(pi)-phospho-L-histidine in the intracellular. Protein-N(pai)-phosphohistidine:sugar N(pai)-phosphotransferase (EC 2.7.1.69), encoded by AN4255_2 or AN7459_2 or AN8689_2.
- alpha-D-mannose 1-phosphate(2-) <-> D-mannopyranose 6-phosphate(2-) in the intracellular. D-mannose 6-phosphate 1,6-phosphomutase (EC 5.4.2.8), encoded by AN5772_2.
- H2O + N-acetyl-D-glucosamine 6-phosphate <-> acetate + 2-ammonio-2-deoxy-D-glucopyranose 6-phosphate(1-) in the intracellular. N-Acetyl-D-glucosamine-6-phosphate amidohydrolase (EC 3.5.1.25), encoded by AN1428_2.
- H(+) + 2-ammonio-2-deoxy-D-glucopyranose 6-phosphate(1-) + ADP <-> ATP + 2-ammonio-2-deoxy-D-glucopyranose in the intracellular. ATP:D-glucosamine 6-phosphotransferase (EC 2.7.1.1, 2.7.1.59, 2.7.1.8), encoded by AN4255_2 or AN7459_2 or AN8689_2.
- H2O + D-glucosaminide <-> D-glucosaminide + 2-ammonio-2-deoxy-D-glucopyranose in the intracellular. D-Mannitol:NAD+ 2-oxidoreductase (EC 3.2.1.165), encoded by AN2824_2.
- H(+) + CoA + N-acetyl-D-glucosamine 6-phosphate <-> acetyl-CoA(4-) + 2-ammonio-2-deoxy-D-glucopyranose 6-phosphate(1-) in the intracellular. acetyl-CoA:D-glucosamine-6-phosphate N-acetyltransferase (EC 2.3.1.4), encoded by AN1428_2.
- N,N'-diacetylchitobiose + H2O <-> 2 N-acetyl-D-glucosamine in the intracellular. chitobiose N-acetylglucosaminohydrolase (EC 3.2.1.52), encoded by AN1416_2 or AN1502_2.
- H2O + chitin <-> N-acetyl-D-glucosamine + chitin in the intracellular. D-Mannitol:NAD+ 2-oxidoreductase (EC 3.2.1.14), encoded by AN0299_2 or AN4871_2 or AN5077_2 or AN5454_2 or AN8241_2.
- H2O + chitin <-> N-acetyl-D-glucosaminide + chitin in the intracellular. [1,4-(N-Acetyl-beta-D-glucosaminyl)]n glycanohydrolase (EC 3.2.1.14), encoded by AN0299_2 or AN4871_2 or AN5077_2 or AN5454_2 or AN8241_2.
- UDP + chitin <-> UDP-N-acetyl-alpha-D-glucosamine(2-) + chitin in the intracellular. UDP-N-acetyl-D-glucosamine:chitin 4-beta-N-acetylglucosaminyl-transferase (EC 2.4.1.16), encoded by AN1555_2 or AN2523_2 or AN4566_2 or AN6317_2 or AN6318_2 or AN7032_2.
- H(+) + GTP + alpha-D-mannose 1-phosphate(2-) <-> diphosphate(3-) + GDP-alpha-D-mannose in the intracellular. GTP:alpha-D-mannose-1-phosphate guanylyltransferase (EC 2.7.7.13), encoded by AN1911_2 or AN5586_2.
- H(+) + GDP-alpha-D-mannose + phosphate <-> H(+) + GDP(2-) + alpha-D-mannose 1-phosphate(2-) in the intracellular. GDP:D-mannose-1-phosphate guanylyltransferase (EC 2.7.7.22), encoded by AN1911_2 or AN5586_2.
- H2O + 1,4-beta-D-Xylan <-> D-xylose + 1,4-beta-D-Xylan in the intracellular. D-xylose xylohydrolase (EC 3.2.1.37), encoded by AN2359_2 or AN7864_2 or AN8401_2.
- H2O + Arabinan <-> L-arabinopyranose + Arabinan in the intracellular. alpha-L-arabinan arabinofuranohydrolase (EC 3.2.1.55), encoded by AN1277_2 or AN2541_2.

Genes: AN6037_2, AN2867_2, AN4591_2, AN4255_2, AN7459_2, AN8689_2, AN9148_2, AN9172_2, AN0667_2, AN1715_2, AN5772_2, AN1911_2, AN5586_2, AN2951_2, AN4727_2, AN6182_2, AN4957_2, AN2359_2, AN7864_2, AN8401_2, AN4234_2, AN9094_2, AN1428_2, AN0432_2, AN3862_2, AN6366_2, AN6386_2, AN8920_2, AN2824_2, AN1416_2, AN1502_2, AN0299_2, AN4871_2, AN5077_2, AN5454_2, AN8241_2, AN1277_2, AN2541_2, AN1555_2, AN2523_2, AN4566_2, AN6317_2, AN6318_2, AN7032_2